UMP biosynthesis via salvage pathway in Vibrio brasiliensis LMG 20546

Class: Pyrimidine metabolism. Proteins placed by automatic annotation (unreviewed entries).

Sub-pathway: UMP from uridine
Step 1 of 1: uridine/cytidine kinase (EC 2.7.1.48). Genes: udk (VIBR0546_21770, E8LU90)
  cytidine + ATP = CMP + ADP + H(+) [RHEA:24674]
  uridine + ATP = UMP + ADP + H(+) [RHEA:16825]

Sub-pathway: uracil from uridine (phosphorylase route)
Step 1 of 1: uridine phosphorylase (EC 2.4.2.3); pyrimidine-nucleoside phosphorylase (EC 2.4.2.2). Genes: VIBR0546_21745 (E8LU85)
  uridine + phosphate = alpha-D-ribose 1-phosphate + uracil [RHEA:24388]

Sub-pathway: UMP from uracil
Step 1 of 1: uracil phosphoribosyltransferase (EC 2.4.2.9). Genes: upp (VIBR0546_06452, E8LYY6)
  UMP + diphosphate = 5-phospho-alpha-D-ribose 1-diphosphate + uracil [RHEA:13017]
